Organism: Candidatus Contubernalis alkalaceticus Z-7904, genome GCF_022558445.1 (Other_Bacillota); 2 of 3 orthologous groups of one pathway present.

- LipA, Lipoate synthase (COG0320; EC 2.8.1.8): HUE98_RS05445 (WP_241422846.1, 283 aa)
  [[Fe-S] cluster scaffold protein carrying a second [4Fe-4S](2+) cluster] + N(6)-octanoyl-L-lysyl-[protein] + 2 oxidized [2Fe-2S]-[ferredoxin] + 2 S-adenosyl-L-methionine + 4 H(+) = [[Fe-S] cluster scaffold protein] + N(6)-[(R)-dihydrolipoyl]-L-lysyl-[protein] + 4 Fe(3+) + 2 hydrogen sulfide + 2 5'-deoxyadenosine + 2 L-methionine + 2 reduced [2Fe-2S]-[ferredoxin]
- LipB, Lipoate-protein ligase B (COG0321; EC 2.3.1.181): HUE98_RS15710 (WP_241421537.1, 209 aa)
  octanoyl-[ACP] + L-lysyl-[protein] = N(6)-octanoyl-L-lysyl-[protein] + holo-[ACP] + H(+)
Not found in this genome: LplA (COG0095)

Pathway or system: Lipoate biosynthesis.
